EMBL GEMs Sphingomonas melonis TY: Murein Recycling
Organism: Sphingomonas melonis TY
28 reactions and 22 genes.
The model file names no subsystems; reactions are grouped by the subsystem or pathway that their identifiers have in BiGG, VMH, KEGG or MetaCyc, so a group may be only a fragment of its pathway.

1. Murein D,D-endopeptidase (murein5px4p) (periplasm)
   H2O + Two disacharide linked murein units, pentapeptide crosslinked tetrapeptide (A2pm->D-ala) (middle of chain) -> Two linked disacharide pentapeptide and tetrapeptide murein units (uncrosslinked, middle of chain)  (periplasm)
   Genes: WP_017978798.1

2. Murein D,D-endopeptidase (murein4px4px4p) (periplasm)
   H2O + Three disacharide linked murein units (tetrapeptide crosslinked tetrapeptide (A2pm->D-ala) & tetrapeptide corsslinked tetrapeptide (A2pm->D-ala)) (middle of chain) -> Three disacharide linked murein units (tetrapeptide crosslinked tetrapeptide (A2pm->D-ala), one uncrosslinked tetrapaptide) (middle of chain)  (periplasm)
   Genes: WP_017978798.1

3. Murein lytic transglycosylase (murein4px4p4p) (periplasm)
   Three disacharide linked murein units (tetrapeptide crosslinked tetrapeptide (A2pm->D-ala), one uncrosslinked tetrapaptide) (middle of chain) -> N-Acetyl-D-glucosamine(anhydrous)N-Acetylmuramyl-tetrapeptide + Two disacharide linked murein units, tetrapeptide corsslinked tetrapeptide (A2pm->D-ala) (middle of chain)  (periplasm)
   Genes: WP_017978820.1 or WP_017978894.1 or WP_017978991.1 or WP_020493501.1 or WP_079247005.1 or WP_082824953.1

4. N-Acetyl-D-glucosamine(anhydrous)N-Acetylmuramyl-tetrapeptide amidase (periplasm)
   N-Acetyl-D-glucosamine(anhydrous)N-Acetylmuramyl-tetrapeptide + H2O -> L-alanine-D-glutamate-meso-2,6-diaminoheptanedioate-D-alanine + N-Acetyl-D-glucosamine(anhydrous)N-Acetylmuramic acid  (periplasm)
   Genes: WP_017977650.1

5. GlcNAc-anhMurNAc transport in via proton symport (periplasm)
   N-Acetyl-D-glucosamine(anhydrous)N-Acetylmuramic acid [periplasm] + H+ [periplasm] -> N-Acetyl-D-glucosamine(anhydrous)N-Acetylmuramic acid [cytosol] + H+ [cytosol]
   Genes: WP_017978434.1

6. N-Acetyl-D-glucosamine(anhydrous)N-Acetylmuramyl beta -1,4-N-acetylglucosaminidase
   N-Acetyl-D-glucosamine(anhydrous)N-Acetylmuramic acid + H2O -> N-Acetyl-D-glucosamine + 1,6-anhydrous-N-Acetylmuramate  (cytosol)
   Genes: WP_017978952.1 or WP_017979569.1

7. N-acetylglucosamine kinase, EC 2.7.1.59
   N-Acetyl-D-glucosamine + ATP -> N-Acetyl-D-glucosamine 6-phosphate + ADP + H+  (cytosol)

8. 1,6-anhydrous-N-Acetylmuramate kinase
   1,6-anhydrous-N-Acetylmuramate + ATP + H2O -> N-acetylmuramate 6-phosphate + ADP + H+  (cytosol)
   Genes: WP_024310561.1

9. GlcNAc-anhMurNAc tetrapeptide transport in via proton symport (periplasm)
   N-Acetyl-D-glucosamine(anhydrous)N-Acetylmuramyl-tetrapeptide [periplasm] + H+ [periplasm] -> N-Acetyl-D-glucosamine(anhydrous)N-Acetylmuramyl-tetrapeptide [cytosol] + H+ [cytosol]
   Genes: WP_017978434.1

10. N-Acetyl-D-glucosamine(anhydrous)N-Acetylmuramyl-tetrapeptide amidase
   N-Acetyl-D-glucosamine(anhydrous)N-Acetylmuramyl-tetrapeptide + H2O -> L-alanine-D-glutamate-meso-2,6-diaminoheptanedioate-D-alanine + N-Acetyl-D-glucosamine(anhydrous)N-Acetylmuramic acid  (cytosol)
   Genes: WP_017978217.1

11. Tetrapeptide L,D-carboxypeptidase
   L-alanine-D-glutamate-meso-2,6-diaminoheptanedioate-D-alanine + H2O -> L-alanine-D-glutamate-meso-2,6-diaminoheptanedioate + D-Alanine  (cytosol)
   Genes: WP_017979639.1

12. L-alanyl-gamma-D-glutamyl-meso-diaminopimelate hydrolase
   L-alanine-D-glutamate-meso-2,6-diaminoheptanedioate + H2O -> Meso-2,6-Diaminoheptanedioate + L-alanine-D-glutamate  (cytosol)
   Genes: WP_017980339.1

13. L-alanyl-gamma-glutamate epimerase, EC 5.1.1.20
   L-alanine-D-glutamate <-> L-alanine-L-glutamate  (cytosol)
   Genes: WP_018250755.1

14. L-alanyl-gamma-L-glutamate peptidase, EC 3.4.13.18
   L-alanine-L-glutamate + H2O -> L-Alanine + L-Glutamate  (cytosol)

15. N-Acetyl-D-glucosamine(anhydrous)N-Acetylmuramyl-tetrapeptide L,D-carboxypeptidase
   N-Acetyl-D-glucosamine(anhydrous)N-Acetylmuramyl-tetrapeptide + H2O -> D-Alanine + N-Acetyl-D-glucosamine(anhydrous)N-Acetylmuramyl-tripeptide  (cytosol)
   Genes: WP_017979639.1

16. N-Acetyl-D-glucosamine(anhydrous)N-Acetylmuramyl-tripeptide amidase
   N-Acetyl-D-glucosamine(anhydrous)N-Acetylmuramyl-tripeptide + H2O -> L-alanine-D-glutamate-meso-2,6-diaminoheptanedioate + N-Acetyl-D-glucosamine(anhydrous)N-Acetylmuramic acid  (cytosol)
   Genes: WP_017978217.1

17. N-Acetyl-D-glucosamine(anhydrous)N-Acetylmuramyl-tripeptide beta -1,4-N-acetylglucosaminidase
   N-Acetyl-D-glucosamine(anhydrous)N-Acetylmuramyl-tripeptide + H2O -> N-Acetyl-D-glucosamine + 1,6-anhydrous-N-Acetylmuramyl-tripeptide  (cytosol)
   Genes: WP_017978952.1 or WP_017979569.1

18. Anhydrous-N-Acetylmuramyl-tripeptide amidase
   1,6-anhydrous-N-Acetylmuramyl-tripeptide + H2O -> L-alanine-D-glutamate-meso-2,6-diaminoheptanedioate + 1,6-anhydrous-N-Acetylmuramate  (cytosol)
   Genes: WP_017978217.1

19. N-Acetyl-D-glucosamine(anhydrous)N-Acetylmuramyl-tetrapeptide beta -1,4-N-acetylglucosaminidase
   N-Acetyl-D-glucosamine(anhydrous)N-Acetylmuramyl-tetrapeptide + H2O -> N-Acetyl-D-glucosamine + 1,6-anhydrous-N-Acetylmuramyl-tetrapeptide  (cytosol)
   Genes: WP_017978952.1 or WP_017979569.1

20. Anhydrous-N-Acetylmuramyl-tetrapeptide amidase
   1,6-anhydrous-N-Acetylmuramyl-tetrapeptide + H2O -> L-alanine-D-glutamate-meso-2,6-diaminoheptanedioate-D-alanine + 1,6-anhydrous-N-Acetylmuramate  (cytosol)
   Genes: WP_017978217.1

21. Anhydrous-N-Acetylmuramyl-tetrapeptide L,D-carboxypeptidase
   1,6-anhydrous-N-Acetylmuramyl-tetrapeptide + H2O -> D-Alanine + 1,6-anhydrous-N-Acetylmuramyl-tripeptide  (cytosol)
   Genes: WP_017979639.1

22. Murein D,D-endopeptidase (murein4px4p) (periplasm)
   H2O + Two disacharide linked murein units, tetrapeptide corsslinked tetrapeptide (A2pm->D-ala) (middle of chain) -> Two linked disacharide tetrapeptide murein units (uncrosslinked, middle of chain)  (periplasm)
   Genes: WP_017978798.1

23. Murein lytic transglycosylase (murein4p4p) (periplasm)
   Two linked disacharide tetrapeptide murein units (uncrosslinked, middle of chain) -> 2 N-Acetyl-D-glucosamine(anhydrous)N-Acetylmuramyl-tetrapeptide  (periplasm)
   Genes: WP_017978820.1 or WP_017978894.1 or WP_017978991.1 or WP_020493501.1 or WP_079247005.1 or WP_082824953.1

24. Murein L,D-endopeptidase (murein5px3p) (periplasm)
   H2O + Two disacharide linked murein units, pentapeptide corsslinked tripeptide (A2pm->A2pm) (middle of chain) -> Two linked disacharide pentapeptide and tripeptide murein units (uncrosslinked, middle of chain)  (periplasm)
   Genes: WP_017977527.1 or WP_017977612.1 or WP_017979646.1 or WP_017980541.1 or WP_018250642.1 or WP_062126457.1

25. Murein lytic transglycosylase (murein4p3p) (periplasm)
   Two linked disacharide tetrapeptide and tripeptide murein units (uncrosslinked, middle of chain) -> N-Acetyl-D-glucosamine(anhydrous)N-Acetylmuramyl-tripeptide + N-Acetyl-D-glucosamine(anhydrous)N-Acetylmuramyl-tetrapeptide  (periplasm)
   Genes: WP_017978820.1 or WP_017978894.1 or WP_017978991.1 or WP_020493501.1 or WP_079247005.1 or WP_082824953.1

26. N-Acetyl-D-glucosamine(anhydrous)N-Acetylmuramyl-tripeptide amidase (periplasm)
   N-Acetyl-D-glucosamine(anhydrous)N-Acetylmuramyl-tripeptide + H2O -> L-alanine-D-glutamate-meso-2,6-diaminoheptanedioate + N-Acetyl-D-glucosamine(anhydrous)N-Acetylmuramic acid  (periplasm)
   Genes: WP_017977650.1

27. GlcNAc-anhMurNAc tripeptide transport in via proton symport (periplasm)
   N-Acetyl-D-glucosamine(anhydrous)N-Acetylmuramyl-tripeptide [periplasm] + H+ [periplasm] -> N-Acetyl-D-glucosamine(anhydrous)N-Acetylmuramyl-tripeptide [cytosol] + H+ [cytosol]
   Genes: WP_017978434.1

28. Murein lytic transglycosylase (murein3p3p) (periplasm)
   Two linked disacharide tripeptide murein units (uncrosslinked, middle of chain) -> 2 N-Acetyl-D-glucosamine(anhydrous)N-Acetylmuramyl-tripeptide  (periplasm)
   Genes: WP_017978820.1 or WP_017978894.1 or WP_017978991.1 or WP_020493501.1 or WP_079247005.1 or WP_082824953.1